RNA processing > pre-mRNA splicing > spliceosome-associated non-snRNP MOS4-associated complex (MAC) > associated components > component Prp17
Oryza alta, MapMan bin assignment (PLAZA 5.0)

Identifier: 16.2.5.2.11
Parent bin: RNA processing > pre-mRNA splicing > spliceosome-associated non-snRNP MOS4-associated complex (MAC) > associated components

Genes assigned to this bin (2):
- GWHGAZTO074578
- GWHGAZTO024461
